# Agtrap
Organism: Mus musculus (translated from human by orthology)
Evidence: text mining, prediction, high-throughput screens or automatic expansion of pathway diagrams; not curated as such by hand
Identifier: Q9WVK0
Protein name: Type-1 angiotensin II receptor-associated protein

Text-mined or predicted regulation:
- Cebpa (CCAAT/enhancer-binding protein alpha) regulates transcription of Agtrap [PAZAR, DoRothEA confidence D; PMID 20219941]
- Crem (cAMP-responsive element modulator) induces transcription of Agtrap [ExTRI; PMID 11108142]
- E2f1 (Transcription factor E2F1) regulates transcription of Agtrap [PAZAR, DoRothEA confidence D; PMID 21310950]
- E2f4 (Transcription factor E2F4) regulates transcription of Agtrap [PAZAR, DoRothEA confidence D; PMID 21247883]
- Ets1 (Protein C-ets-1) regulates transcription of Agtrap [PAZAR, DoRothEA confidence D; PMID 20019798]
- Runx1 regulates transcription of Agtrap [PAZAR, DoRothEA confidence D; PMID 20019798]
- Sp1 induces transcription of Agtrap [ExTRI; PMID 22282354]
- Usf1 (Upstream stimulatory factor 1) induces transcription of Agtrap [ENCODE-proximal, ExTRI; PMID 23653383]
- Transcription factors without a cited paper, each regulates transcription of Agtrap: Ctcf, Egr1, Fos, Hnf4a, Znf263 [PAZAR, DoRothEA confidence D]; Fli1, Irf2, Lyl1, Mynn, Nr4a1, Prdm14, Srebf1 [ReMap, DoRothEA confidence D]; Stat1, Vdr [JASPAR, PAZAR, DoRothEA confidence C]